A KEGG organism pathway
Organism: Cellulomonas sp. H30R-01 (Prokaryotes > Bacteria > Actinomycetota > Cellulomonas)
Projected from a reference pathway through KEGG orthologs, so not all of it need apply to this organism.

## Genes
- GXP71_16185: HSP90 family protein [K04079]
- GXP71_04635: Hsp20/alpha crystallin family protein [K13993]

This pathway is Protein processing in endoplasmic reticulum - Cellulomonas sp. H30R-01.
KEGG pathway celh04141
Class: Genetic Information Processing > Folding, sorting and degradation

The endoplasmic reticulum (ER) is a subcellular organelle where proteins are folded with the help of lumenal chaperones. Newly synthesized peptides enter the ER via the sec61 pore and are glycosylated. Correctly folded proteins are packaged into transport vesicles that shuttle them to the Golgi complex. Misfolded proteins are retained within the ER lumen in complex with molecular chaperones. Proteins that are terminally misfolded bind to BiP and are directed toward degradation through the proteasome in a process called ER-associated degradation (ERAD). Accumulation of misfolded proteins in the ER causes ER stress and activates a signaling pathway called the unfolded protein response (UPR). In certain severe situations, however, the protective mechanisms activated by the UPR are not sufficient to restore normal ER function and cells die by apoptosis.
